Organism: Antarcticibacterium arcticum. Proteins placed by automatic annotation (unreviewed entries).

Sub-pathway: AMP from ADP
Step 1 of 1: adenylate kinase (EC 2.7.4.3). Genes: adk (FK178_14425, A0A5B8YPK6)
  AMP + ATP = 2 ADP [RHEA:12973]

Sub-pathway: AMP from adenine
Step 1 of 1: adenine phosphoribosyltransferase (EC 2.4.2.7). Genes: apt (FK178_08985, A0A5B8YKV3)
  AMP + diphosphate = 5-phospho-alpha-D-ribose 1-diphosphate + adenine [RHEA:16609]

Pathway: AMP biosynthesis via salvage pathway (purine metabolism) in Antarcticibacterium arcticum.
